One subsystem of EMBL GEMs Nostocales cyanobacterium HT 58 2, a genome-scale metabolic model of Nostocales cyanobacterium HT 58 2: 6 reactions and 1 gene.
The model file names no subsystems; reactions are grouped by the subsystem or pathway that their identifiers have in BiGG, VMH, KEGG or MetaCyc, so a group may be only a fragment of its pathway.

- FADH2 + O2 + 4-Hydroxyphenylacetate -> FAD + H2O + 3-4-Dihydroxyphenylacetate in the cytosol. 4 hydroxyphenylacetate 3 monooxygenase FADH2 (EC 1.14.14.9), no gene assigned.
- O2 + 3-4-Dihydroxyphenylacetate -> H+ + 2-Hydroxy-5-carboxymethylmuconate-Semialdehyde in the cytosol. 3 4 dihydroxyphenylacetate 2 3 dioxygenase (EC 1.13.11.15), encoded by WP_087539920.1.
- H2O + NAD+ + 2-Hydroxy-5-carboxymethylmuconate-Semialdehyde -> 2 H+ + NADH + 5-Carboxymethyl-2-hydroxymuconate in the cytosol. 4 carboxy 2 hydroxymuconate 6 semialdehyde dehydrogenase (EC 1.2.1.60), no gene assigned.
- H+ + 5-Carboxy-2-oxohept-3-enedioate -> CO2 + 2-Hydroxyhepta-2-4-dienedioate in the cytosol. 5 carboxy 2 oxohept 3 enedioate decarboxylation, no gene assigned.
- H2O + 2-Hydroxyhepta-2-4-dienedioate -> 4-Hydroxy-2-ketopimelate in the cytosol. 2hh24dd hydratase, no gene assigned.
- 4-Hydroxy-2-ketopimelate -> Pyruvate + Succinic semialdehyde in the cytosol. 4h2kpi Lyase (EC 4.1.2.52), no gene assigned.

Subsystem: 4 hydroxyphenylacetate catabolism